Organism: Medicago truncatula
Source: PlantRegMap
Method: promoter scan with the factor's binding motif, no further support

Genes with the motif in their promoter (494):
Medtr1g053270, Medtr1g027460, Medtr4g079610, Medtr1g100607, Medtr3g006650, Medtr3g058980, Medtr3g109860, Medtr4g099380, Medtr8g097290, Medtr2g089470, Medtr1055s0010, Medtr4g096870, Medtr4g121940, Medtr3g452250, Medtr8g092950, Medtr3g051230, Medtr4g078240, Medtr2g086830, Medtr3g022000, Medtr1g038820, Medtr5g094820, Medtr7g070660, Medtr6g071895, Medtr8g446780, Medtr8g100105,
Medtr7g102730, Medtr3g110142, Medtr2g086880, Medtr1529s0010, Medtr8g031940, Medtr3g101010, Medtr2g049960, Medtr1g029010, Medtr6g037570, Medtr1g079300, Medtr1g098250, Medtr7g074190, Medtr7g490350, Medtr2g073180, Medtr0669s0020, Medtr7g092030, Medtr7g034265, Medtr2g021200, Medtr2g086780, Medtr1g042310, Medtr7g104785, Medtr7g108500, Medtr1g092870, Medtr4g031410, Medtr7g066220,
Medtr4g095075, Medtr7g065840, Medtr2g048390, Medtr8g093950, Medtr6g090520, Medtr1g013560, Medtr4g005330, Medtr7g045350, Medtr8g468960, Medtr5g044040, Medtr4g020870, Medtr1g079890, Medtr2g045440, Medtr8g018280, Medtr2g031910, Medtr8g096670, Medtr5g021030, Medtr1g019120, Medtr3g062010, Medtr4g063285, Medtr5g014900, Medtr4g006390, Medtr4g117980, Medtr3g116440, Medtr1g070120,
Medtr3g065930, Medtr7g106850, Medtr7g026120, Medtr2002s0010, Medtr7g014360, Medtr3g080240, Medtr1279s0010, Medtr5g088770, Medtr2g020010, Medtr7g044980, Medtr6g015750, Medtr1g099390, Medtr8g442660, Medtr1g019910, Medtr7g115070, Medtr6g033870, Medtr0052s0130, Medtr1g071140, Medtr3g033240, Medtr3g107810, Medtr2g030020, Medtr8g464200, Medtr3g069570, Medtr8g018735, Medtr7g104760,
Medtr1g070080, Medtr8g432680, Medtr8g056020, Medtr3g088650, Medtr8g011850, Medtr3g023870, Medtr1g060280, Medtr2g039687, Medtr8g083480, Medtr2g016730, Medtr8g027335, Medtr5g083540, Medtr8g103730, Medtr1g062330, Medtr4g027245, Medtr7g087570, Medtr3g082170, Medtr5g033260, Medtr1g019510, Medtr6g016435, Medtr5g070200, Medtr5g024990, Medtr2g085005, Medtr6g015325, Medtr3g033730,
Medtr2g449830, Medtr2g013060, Medtr6g016750, Medtr4g101700, Medtr7g017160, Medtr7g091140, Medtr8g465860, Medtr5g023020, Medtr3g103310, Medtr5g041960, Medtr3g088745, Medtr4g031785, Medtr2g088020, Medtr6g011290, Medtr1g061190, Medtr7g079310, Medtr2g105130, Medtr8g062130, Medtr4g098035, Medtr8g070145, Medtr7g088140, Medtr8g061995, Medtr1g016540, Medtr1g087330, Medtr5g067530,
Medtr4g059400, Medtr1g090520, Medtr5g067240, Medtr7g096120, Medtr3g048150, Medtr1g040560, Medtr5g095980, Medtr8g093590, Medtr8g076690, Medtr5g092440, Medtr7g070750, Medtr3g007490, Medtr2g041450, Medtr4g092910, Medtr5g034180, Medtr5g022620, Medtr8g063760, Medtr7g079290, Medtr0086s0060, Medtr3g116430, Medtr4g133000, Medtr4g010100, Medtr3g011570, Medtr8g085940, Medtr2g022840,
Medtr7g081795, Medtr7g101210, Medtr2g081420, Medtr1012s0010, Medtr4g074140, Medtr5g022890, Medtr2g084630, Medtr8g094410, Medtr3g105595, Medtr5g065510, Medtr3g096300, Medtr3g031740, Medtr8g088110, Medtr7g108775, Medtr8g059345, Medtr8g052100, Medtr2g095340, Medtr7g017130, Medtr1g060910, Medtr7g050470, Medtr8g446490, Medtr4g104640, Medtr7g098890, Medtr6g461650, Medtr7g051870,
Medtr8g037235, Medtr8g063060, Medtr2g018990, Medtr0921s0010, Medtr7g026250, Medtr8g091660, Medtr4g131740, Medtr7g113405, Medtr2g007330, Medtr3g060260, Medtr2g437190, Medtr4g116890, Medtr2g008290, Medtr7g010870, Medtr7g104790, Medtr8g010750, Medtr0818s0040, Medtr6g059930, Medtr4g009620, Medtr6g088795, Medtr7g082240, Medtr4g077950, Medtr7g112417, Medtr3g100380, Medtr3g062220,
Medtr4g032300, Medtr0055s0110, Medtr8g465870, Medtr1g036800, Medtr2g023130, Medtr5g023830, Medtr4g094060, Medtr1g077880, Medtr1094s0010, Medtr7g017430, Medtr3g450670, Medtr6g044110, Medtr5g098720, Medtr8g028615, Medtr8g463210, Medtr5g053935, Medtr0064s0010, Medtr3g464840, Medtr4g123460, Medtr8g071000, Medtr1g116790, Medtr6g048050, Medtr8g468940, Medtr8g044140, Medtr3g087270,
Medtr0082s0140, Medtr3g100690, Medtr3g451150, Medtr2g090095, Medtr4g094572, Medtr7g092620, Medtr5g038510, Medtr5g045990, Medtr3g094990, Medtr3g048690, Medtr1g015240, Medtr5g088450, Medtr8g106140, Medtr7g082700, Medtr2152s0010, Medtr7g093130, Medtr6g009610, Medtr5g014520, Medtr3g052120, Medtr0714s0010, Medtr4g029500, Medtr3g098290, Medtr3g007710, Medtr6g071675, Medtr8g076800,
Medtr5g030070, Medtr4g079390, Medtr1g096890, Medtr1g090723, Medtr1g021875, Medtr4g070430, Medtr1g107135, Medtr4g125860, Medtr6g044300, Medtr8g040180, Medtr1553s0010, Medtr2g102283, Medtr4g108810, Medtr5g029635, Medtr1g059840, Medtr5g082480, Medtr1g090150, Medtr2g089440, Medtr4g120080, Medtr1g103450, Medtr5g020660, Medtr1g014110, Medtr8g068855, Medtr1g047060, Medtr3g096320,
Medtr3g037580, Medtr7g095110, Medtr3g117010, Medtr4g089170, Medtr7g024310, Medtr7g050660, Medtr1236s0010, Medtr4g131850, Medtr4g095720, Medtr1g048820, Medtr2g017540, Medtr7g028380, Medtr6g081090, Medtr2g104770, Medtr1g069945, Medtr5g032930, Medtr0023s0260, Medtr6g053620, Medtr7g118390, Medtr8g446750, Medtr5g065270, Medtr6g006730, Medtr4g088575, Medtr7g096630, Medtr5g011250,
Medtr0170s0030, Medtr6g066190, Medtr3g107510, Medtr4g126200, Medtr3g464660, Medtr4g112340, Medtr0002s0120, Medtr5g070610, Medtr8g030500, Medtr4g077947, Medtr1g102030, Medtr1g025050, Medtr1g033110, Medtr7g062600, Medtr7g056373, Medtr2g073570, Medtr3g073640, Medtr4g025710, Medtr6g054890, Medtr6g061130, Medtr6g007897, Medtr8g020770, Medtr1g111180, Medtr5g094650, Medtr1g061250,
Medtr7g089600, Medtr2g103150, Medtr1g009210, Medtr2g024140, Medtr7g083130, Medtr5g025290, Medtr6g046600, Medtr1g016280, Medtr7g084810, Medtr2g070380, Medtr3g072930, Medtr4g093570, Medtr4g031230, Medtr3g090920, Medtr5g022210, Medtr4g107610, Medtr8g013930, Medtr8g040050, Medtr1g032700, Medtr1759s0010, Medtr7g118260, Medtr8g106660, Medtr2g017550, Medtr2g070160, Medtr1g081425,
Medtr5g008670, Medtr8g007020, Medtr8g064820, Medtr3g070160, Medtr5g020650, Medtr5g053930, Medtr2g081870, Medtr0006s0240, Medtr2g068990, Medtr7g108650, Medtr1g030450, Medtr4g008030, Medtr7g070740, Medtr2g032050, Medtr8g101740, Medtr3g062140, Medtr3g105960, Medtr4g008090, Medtr1g009400, Medtr1g021280, Medtr8g015290, Medtr3g030800, Medtr1g012980, Medtr8g106560, Medtr5g084720,
Medtr3g117650, Medtr7g056403, Medtr0807s0010, Medtr8g020990, Medtr8g461090, Medtr3g101680, Medtr1g041005, Medtr3g101370, Medtr6g053720, Medtr0082s0030, Medtr4g011920, Medtr4g068930, Medtr7g082740, Medtr2g101990, Medtr4g120450, Medtr2g010900, Medtr2g015970, Medtr4g021765, Medtr0722s0020, Medtr2g040510, Medtr2g090480, Medtr5g073270, Medtr4g069680, Medtr8g107150, Medtr8g023320,
Medtr4g113710, Medtr7g093150, Medtr4g092590, Medtr3g467640, Medtr2g445250, Medtr2g064840, Medtr8g006220, Medtr0008s0340, Medtr2g075970, Medtr5g071570, Medtr6g029435, Medtr4g127690, Medtr2g085015, Medtr8g059325, Medtr8g094790, Medtr2g038020, Medtr8g036235, Medtr1g090100, Medtr2g449760, Medtr1g081440, Medtr5g007670, Medtr2g435740, Medtr4g119900, Medtr7g084300, Medtr5g095390,
Medtr4g086830, Medtr3g087930, Medtr8g018690, Medtr3g061400, Medtr3g104790, Medtr8g064120, Medtr2g461970, Medtr7g096780, Medtr7g093170, Medtr5g070320, Medtr7g010650, Medtr1g050385, Medtr0014s0350, Medtr8g017590, Medtr3g110198, Medtr1g043380, Medtr1g031590, Medtr1g043830, Medtr5g098730, Medtr8g040430, Medtr5g055170, Medtr4g089010, Medtr3g108060, Medtr4g115610, Medtr7g017170,
Medtr1g017940, Medtr4g031755, Medtr6g015320, Medtr1g043840, Medtr3g048140, Medtr4g025930, Medtr2g036890, Medtr2g102020, Medtr4g085660, Medtr7g069680, Medtr5g095190, Medtr6g080910, Medtr2g029815, Medtr6g039440, Medtr1g059580, Medtr4g134080, Medtr8g011380, Medtr1516s0010, Medtr8g006630

Regulon: Medtr7g053410 targets
